A KEGG organism pathway
Organism: Streptococcus vestibularis (Prokaryotes > Bacteria > Bacilli > Streptococcus)
Projected from a reference pathway through KEGG orthologs, so not all of it need apply to this organism.

Reaction sequence 1:
1) D-Glucose 1-phosphate => dTDP-glucose. dTTP + D-Glucose 1-phosphate <=> Diphosphate + dTDP-glucose (R02328, EC 2.7.7.24). Catalysed by glucose-1-phosphate thymidylyltransferase: rmlA1 (NCTC12167_01179).
2) dTDP-glucose => dTDP-4-oxo-6-deoxy-D-glucose. dTDP-glucose <=> dTDP-4-oxo-6-deoxy-D-glucose + H2O (R06513, EC 4.2.1.46). Catalysed by dTDP-glucose 4,6-dehydratase: rmlB (NCTC12167_01177).
3) dTDP-4-oxo-6-deoxy-D-glucose <=> dTDP-4-dehydro-beta-L-rhamnose (R06514, EC 5.1.3.13). Catalysed by dTDP-4-dehydrorhamnose 3,5-epimerase: cps19fO (NCTC12167_01178).
4) dTDP-4-dehydro-beta-L-rhamnose => dTDP-L-rhamnose. dTDP-L-rhamnose + NADP+ <=> dTDP-4-dehydro-beta-L-rhamnose + NADPH + H+ (R02777, EC 1.1.1.133). Catalysed by dTDP-4-dehydrorhamnose reductase: rmlD (NCTC12167_01419).

Further reactions:
* D-Glucose 1-phosphate <=> UDP-glucose. UTP + D-Glucose 1-phosphate <=> Diphosphate + UDP-glucose (R00289, EC 2.7.7.9). Catalysed by UTP--glucose-1-phosphate uridylyltransferase: galU (NCTC12167_01772).
* N-Acetyl-alpha-D-glucosamine 1-phosphate => UDP-N-acetyl-alpha-D-glucosamine. UTP + N-Acetyl-alpha-D-glucosamine 1-phosphate <=> Diphosphate + UDP-N-acetyl-alpha-D-glucosamine (R00416, EC 2.7.7.23). Catalysed by bifunctional UDP-N-acetylglucosamine pyrophosphorylase / glucosamine-1-phosphate N-acetyltransferase: glmU (NCTC12167_00594).

The pathway described above: O-Antigen nucleotide sugar biosynthesis - Streptococcus vestibularis
KEGG pathway svb00541
Class: Metabolism > Glycan biosynthesis and metabolism

Modules complete in this genome:
* dTDP-L-Rha biosynthesis, Glc-1P => dTDP-L-Rha (M00793)
